EMBL GEMs Bordetella parapertussis Bpp5: Fatty acid activation
Organism: Bordetella parapertussis Bpp5
3 reactions and 4 genes.
The model file names no subsystems; reactions are grouped by the subsystem or pathway that their identifiers have in BiGG, VMH, KEGG or MetaCyc, so a group may be only a fragment of its pathway.

1. Fatty acid  CoA ligase  hexadecanoate, EC 6.2.1.3
   ATP + CoA + Hexadecanoate (n-C16:0) -> AMP + Palmitoyl-CoA (n-C16:0CoA) + Diphosphate  (cytosol)
   Genes: YP_006894309.1 or YP_006895555.1 or YP_006896100.1 or YP_006898024.1

2. Fatty acid  CoA ligase  hexadecenoate
   ATP + CoA + Hexadecenoate (n-C16:1) -> AMP + Hexadecenoyl-CoA (n-C16:1CoA) + Diphosphate  (cytosol)
   Genes: YP_006895555.1

3. Fatty acid  CoA ligase  octadecenoate
   ATP + CoA + Octadecenoate (n-C18:1) -> AMP + Octadecenoyl-CoA (n-C18:1CoA) + Diphosphate  (cytosol)
   Genes: YP_006895555.1